A KEGG organism pathway
Organism: Pogonomyrmex barbatus (red harvester ant) (Eukaryotes > Animals > Insects > Hymenoptera)
Derived from the reference map by orthology, which does not show that the pathway is active here.

## Interactions and regulation (reference wiring, genes placed by orthology)
105430331 [AMFR] activates the complex of RpL40 group (RpL40, RpS27A, Ubi-p63E, 105429863 [UBB_C]) + Marf group (Marf, Miro, Tom70, 105426823 [FKBP8]) by ubiquitination.
Smurf activates the complex of RpL40 group + Marf group by ubiquitination.
105430717 [MARCH5] activates the complex of RpL40 group + Marf group by ubiquitination.
105425056 [AMBRA1] activates Pink1/105433773 [PINK1] and HUWE1.
Pink1/105433773 [PINK1] activates 105425735 [BCL2L1] by phosphorylation.
105425735 [BCL2L1] inhibits 105433740 [PGAM5].
105433740 [PGAM5] inhibits 105425207 [FUNDC1] by dephosphorylation.
105425207 [FUNDC1] binds Atg8a/105425717 [MAP1LC].
HUWE1 activates the complex of RpL40 group + Marf group by ubiquitination.
The complex of Pink1/105433773 [PINK1] + 105424292 [TOM40]/105428754 [TOM40] + Tom70 + Tom20 + Tom7 activates ari-1 and Atg6.
The complex of Pink1/105433773 [PINK1] + 105424292 [TOM40]/105428754 [TOM40] + Tom70 + Tom20 + Tom7 activates park by phosphorylation.
ari-1 activates the complex of RpL40 group + Marf group by ubiquitination.
park activates the complex of RpL40 group + Marf group by ubiquitination.
park inhibits Marf.
Marf binds Opa1.
Mul1 activates the complex of RpL40 group + Marf group by ubiquitination.
IKKepsilon activates ref(2)P by phosphorylation.
ref(2)P binds Atg8a/105425717 [MAP1LC].
Usp30 inhibits Marf group.
Marf group binds ref(2)P.
CkIIalpha/CkIIbeta inhibits 105425207 [FUNDC1] by phosphorylation.
Src64B inhibits 105425207 [FUNDC1] by phosphorylation.
BNIP3 binds Atg8a/105425717 [MAP1LC].
Ras85D/Ras64B/105430141 [MRAS] indirectly activates sima.
sima induces expression of BNIP3.
eIF2alpha activates crc.
crc induces expression of park.
bsk activates 105428867 [JUN] by phosphorylation.
105426823 [FKBP8] binds Atg8a/105425717 [MAP1LC].
Mul1 binds Atg8a/105425717 [MAP1LC].
105429954 [SAM50] binds Atg8a/105425717 [MAP1LC].
Phb2 binds Atg8a/105425717 [MAP1LC].
105429231 [MTX]/105430609 [MTX] binds Atg8a/105425717 [MAP1LC].
Rabex-5 activates Rab5.
The complex of Mon1 + 105429799 [CCZ1] activates Rab7.
park indirectly activates Mitf.
Fis1 activates Tbc1d15-17.
Tbc1d15-17 activates Rab7.

## Genes
105425056: probable WRKY transcription factor protein 1 [K17985]
Pink1 (105424787): LOW QUALITY PROTEIN: serine/threonine-protein kinase PINK1, mitochondrial-like [K05688; EC 2.7.11.1]
105433773: LOW QUALITY PROTEIN: serine/threonine-protein kinase PINK1, mitochondrial-like [K05688; EC 2.7.11.1]
Tom7 (105431213): mitochondrial import receptor subunit TOM7 homolog [K17771]
105424292: mitochondrial import receptor subunit TOM40 homolog 1 [K11518]
105428754: mitochondrial import receptor subunit TOM40 homolog 1-like [K11518]
Tom20 (105428509): mitochondrial import receptor subunit TOM20 homolog [K17770]
Tom70 (105428496): mitochondrial import receptor subunit TOM70 [K17768]
park (105428684): E3 ubiquitin-protein ligase parkin [K04556; EC 2.3.2.31]
105430717: LOW QUALITY PROTEIN: E3 ubiquitin-protein ligase MARCH5-like [K10660; EC 2.3.2.27]
Smurf (105430902): E3 ubiquitin-protein ligase SMURF2 isoform X1 [K04678; EC 2.3.2.26]
105430331: E3 ubiquitin-protein ligase AMFR-like [K10636; EC 2.3.2.36]
Mul1 (105424397): mitochondrial ubiquitin ligase activator of NFKB 1-like isoform X1 [K15688; EC 2.3.2.27]
HUWE1 (105428011): E3 ubiquitin-protein ligase HUWE1 isoform X1 [K10592; EC 2.3.2.26]
ari-1 (105425734): LOW QUALITY PROTEIN: protein ariadne-1 [K11968; EC 2.3.2.31]
Marf (105426270): transmembrane GTPase Marf isoform X1 [K06030; EC 3.6.5.-]
Miro (105430683): mitochondrial Rho GTPase [K07870; EC 3.6.5.-]
RpL40 (105427458): ubiquitin-60S ribosomal protein L40 [K02927]
RpS27A (105430411): ubiquitin-40S ribosomal protein S27a [K02977]
Ubi-p63E (105426644): polyubiquitin-B isoform X1 [K08770]
105429863: polyubiquitin-B [K08770]
ref(2)P (105427338): sequestosome-1 isoform X1 [K14381]
IKKepsilon (105426672): serine/threonine-protein kinase TBK1 [K05410; EC 2.7.11.10]
Atg8a (105429650): LOW QUALITY PROTEIN: gamma-aminobutyric acid receptor-associated protein-like [K08341]
105425717: microtubule-associated proteins 1A/1B light chain 3A-like isoform X1 [K10435]
Atg6 (105431815): beclin-1-like protein isoform X1 [K08334]
Usp30 (105433413): ubiquitin carboxyl-terminal hydrolase 30 [K11851; EC 3.4.19.12]
105425735: bcl-2-like protein 1 [K04570]
105433740: serine/threonine-protein phosphatase Pgam5, mitochondrial-like [K15637; EC 3.1.3.16]
CkIIalpha (105424116): casein kinase II subunit alpha isoform X1 [K03097; EC 2.7.11.1]
CkIIbeta (105424152): casein kinase II subunit beta [K03115]
Src64B (105433933): tyrosine-protein kinase Src64B [K05704; EC 2.7.10.2]
105425207: FUN14 domain-containing protein 1A isoform X1 [K17986]
BNIP3 (105433144): BCL2/adenovirus E1B 19 kDa protein-interacting protein 3 [K15464]
105426823: peptidyl-prolyl cis-trans isomerase FKBP8 [K09574; EC 5.2.1.8]
105429954: sorting and assembly machinery component 50 homolog [K07277]
Phb2 (105429338): prohibitin-2 isoform X1 [K17081]
105429231: metaxin-1 isoform X1 [K17776]
105430609: metaxin-2-like [K17776]
eIF2alpha (105434067): eukaryotic translation initiation factor 2 subunit 1 [K03237]
crc (105427649): activating transcription factor of chaperone isoform X1 [K04374]
bsk (105426774): stress-activated protein kinase JNK isoform X1 [K04440; EC 2.7.11.24]
105428867: transcription factor AP-1 [K04448]
Ras85D (105428488): GTPase HRas [K07827]
105430141: ras-related protein M-Ras-like [K07831]
Ras64B (105424821): ras-like protein 2 [K07830]
sima (105431526): uncharacterized protein LOC105431526 isoform X1 [K08268]
foxo (105431952): forkhead box protein O-like isoform X1 [K09408]
Mitf (105434318): transcription factor EC [K09455]
Rabex-5 (105431768): rab5 GDP/GTP exchange factor isoform X1 [K20131]
Rab5 (105425027): ras-related protein Rab-5C [K07888, K07889]
Mon1 (105433002): vacuolar fusion protein MON1 homolog [K20195]
105429799: vacuolar fusion protein CCZ1 homolog isoform X1 [K27045]
Rab7 (105428746): ras-related protein Rab-7a [K07897; EC 3.6.5.2]
Tbc1d15-17 (105427468): TBC1 domain family member 15 isoform X1 [K20168]
Fis1 (105423429): mitochondrial fission 1 protein [K17969]
Atg9 (105424899): autophagy-related protein 9A [K17907]
Opa1 (105425090): dynamin-like 120 kDa protein, mitochondrial isoform X1 [K17079; EC 3.6.5.5]
TER94 (105430959): transitional endoplasmic reticulum ATPase TER94 [K13525]

This pathway is Mitophagy - animal - Pogonomyrmex barbatus (red harvester ant).
KEGG pathway pbar04137
Class: Cellular Processes > Transport and catabolism

Mitochondria act as the energy powerhouse of the cell, and are essential for eukaryotic cells to grow and function normally. However, deleterious byproducts of oxidative phosphorylation process called reactive oxidative species (ROS) lead to mitochondrial dysfunction. If the damage is too excessive to be repaired, such mitochondria are selectively recognized and targeted for degradation by a specific mode of autophagy, termed mitophagy. The loss of the mitochondrial membrane potential can induce mitophagy, involving the kinase PINK1 and the E3 ligase Parkin. PINK1 serves as the sensor for the mitochondrial depolarization and recruits Parkin, followed by ubiquitin-dependent recruitment of mitophagy receptors. There are also several PINK1/Parkin-independent mitophagy pathways, in which a group of LIR-containing receptors are required in response to different stimuli. Mitophagy contributes to the maintenance of a healthy mitochondrial network and the prevention of programmed cell death.
